Selenocysteinyl-tRNA(Sec) biosynthesis in Secundilactobacillus folii

Class: Aminoacyl-tRNA biosynthesis. Proteins placed by automatic annotation (unreviewed entries).

Sub-pathway: L-seryl-tRNA(Sec) from L-serine and tRNA(Sec)
Step 1 of 1: serine--tRNA ligase (EC 6.1.1.11). Genes: serS (GM612_04265, A0A7X3C2T2)
  tRNA(Ser) + L-serine + ATP = L-seryl-tRNA(Ser) + AMP + diphosphate + H(+) [RHEA:12292]
  tRNA(Sec) + L-serine + ATP = L-seryl-tRNA(Sec) + AMP + diphosphate + H(+) [RHEA:42580]
